Protein homeostasis > ubiquitin-proteasome system > ubiquitin-fold protein deconjugation > SUMO deconjugation > protease (SPF)
Secale cereale, MapMan bin assignment (PLAZA 5.0)

Identifier: 19.2.3.2.2
Parent bin: Protein homeostasis > ubiquitin-proteasome system > ubiquitin-fold protein deconjugation > SUMO deconjugation

Genes assigned to this bin (3):
- GWHGASIY037242
- GWHGASIY037243
- GWHGASIY037233
